Carbohydrate-active enzymes of one genome, by CAZy family (locus or protein name [GenBank protein]).
Glycoside Hydrolases (GH) in 69 proteins; GlycosylTransferases (GT) in 41 proteins; Polysaccharide Lyases (PL) in 3 proteins; Carbohydrate Esterases (CE) in 7 proteins; Carbohydrate-Binding Modules (CBM) in 15 proteins

GH2 (2): BRN52_15670 [AXM34447.1]; BRN52_04240 [AXM34265.1]
GH3 (6): BRN52_12995 [AXM34403.1]; BRN52_03170 [AXM31173.1]; BRN52_01810 [AXM30983.1]; BRN52_15225 [AXM34441.1]; BRN52_15675 [AXM32940.1]; BRN52_13030 [AXM34406.1]
GH5 (3): BRN52_23960 [AXM34093.1]; BRN52_23980 [AXM34096.1]; BRN52_23970 [AXM34094.1]
GH5+CBM2 (1): BRN52_03750 [AXM34257.1]
GH5+CBM63 (1): BRN52_03645 [AXM31235.1]
GH6 (1): BRN52_03650 [AXM31236.1]
GH10 (1): BRN52_01780 [AXM30979.1]
GH12 (2): BRN52_19285 [AXM34507.1]; BRN52_19295 [AXM33446.1]
GH13 (4): BRN52_00960 (TreS) [AXM30871.1]; BRN52_19210 [AXM33435.1]; BRN52_00965 [AXM30872.1]; BRN52_00560 (TreY) [AXM30823.1]
GH15 (2): BRN52_22970 [AXM33972.1]; BRN52_16485 [AXM33058.1]
GH18 (1): BRN52_15655 [AXM32939.1]
GH23 (2): BRN52_10340 [AXM32182.1]; BRN52_20835 [AXM34529.1]
GH23+CBM50 (2): BRN52_07525 [AXM31787.1]; BRN52_19540 [AXM33484.1]
GH28 (1): BRN52_10725 [AXM34376.1]
GH29 (1): BRN52_15650 [AXM32938.1]
GH29+CBMnc+CBM32 (1): BRN52_15390 [AXM32897.1]
GH30 (1): BRN52_05615 [AXM31512.1]
GH31 (1): BRN52_09460 [AXM34356.1]
GH33 (1): BRN52_15780 [AXM32956.1]
GH35 (3): BRN52_15750 [AXM32952.1]; BRN52_08270 (fragment) [AXM31889.1]; BRN52_08260 (fragment) [AXM31887.1]
GH37 (1): BRN52_03690 (TreA) [AXM31241.1]
GH43 (3): BRN52_24175 [AXM34122.1]; BRN52_08310 [AXM31896.1]; BRN52_01750 [AXM30976.1]
GH43+CBM91 (1): BRN52_01815 [AXM34223.1]
GH51 (1): BRN52_18025 [AXM33260.1]
GH67 (1): BRN52_01830 [AXM30986.1]
GH73 (1): BRN52_11325 (FlgJ) [AXM32328.1]
GH77 (1): BRN52_00555 (MalQ) [AXM30822.1]
GH84 (1): BRN52_01050 [AXM30878.1]
GH92 (1): BRN52_15740 [AXM32951.1]
GH94 (1): BRN52_23685 [AXM34580.1]
GH98+CBM35 (1): BRN52_04975 [AXM31420.1]
GH103 (2): BRN52_23935 [AXM34091.1]; BRN52_04070 (MltB) [AXM31294.1]
GH104 (2): BRN52_09335 (fragment) [AXM32037.1]; BRN52_09340 (fragment) [AXM32038.1]
GH115 (1): BRN52_23680 [AXM34064.1]
GH121 (1): BRN52_08305 [AXM31895.1]
GH125 (1): BRN52_15735 [AXM32950.1]
GH144 (1): BRN52_11860 [AXM32407.1]
GH146 (1): BRN52_08350 [AXM31900.1]
GH186 (1): BRN52_01185 [AXM30897.1]
GHnc (3): BRN52_00470 [AXM30808.1]; BRN52_20490 (MltG) [AXM33603.1]; BRN52_04075 [AXM31295.1]
GT1 (1): BRN52_14460 (fragment) [AXM32755.1]
GT2 (10): BRN52_04285 (PgaC) [AXM31324.1]; BRN52_22770 [AXM33941.1]; BRN52_20610 [AXM33622.1]; BRN52_21045 [AXM33689.1]; BRN52_15515 [AXM32914.1]; BRN52_21655 [AXM33787.1]; BRN52_23000 [AXM33976.1]; BRN52_09005 [AXM31990.1]; BRN52_03795 [AXM31254.1]; BRN52_22225 [AXM33865.1]
GT2+GT2 (1): BRN52_11215 [AXM32306.1]
GT2+GTnc (1): BRN52_15910 [AXM32974.1]
GT4 (6): BRN52_20300 [AXM33577.1]; BRN52_21055 (fragment) [AXM33691.1]; BRN52_19690 [AXM33501.1]; BRN52_09040 [AXM31995.1]; BRN52_09035 [AXM31994.1]; BRN52_08010 [AXM31858.1]
GT5 (1): BRN52_00540 [AXM30819.1]
GT9 (1): BRN52_19410 [AXM33464.1]
GT19 (1): BRN52_14705 [AXM34433.1]
GT20 (1): BRN52_16490 (OtsA) [AXM33059.1]
GT25 (1): BRN52_03375 [AXM31201.1]
GT26 (1): BRN52_08035 [AXM34324.1]
GT28 (1): BRN52_04760 (MurG) [AXM31390.1]
GT30 (1): BRN52_20285 [AXM33574.1]
GT32 (1): BRN52_13655 [AXM32662.1]
GT41 (1): BRN52_05665 [AXM31520.1]
GT51 (3): BRN52_18885 [AXM33391.1]; BRN52_15520 [AXM32915.1]; BRN52_15905 (MrcB) [AXM32973.1]
GT70 (1): BRN52_08025 [AXM31861.1]
GT94 (1): BRN52_08015 [AXM31859.1]
GT119 (2): BRN52_04755 (FtsW) [AXM31389.1]; BRN52_04000 [AXM31287.1]
GT121 (2): BRN52_22230 [AXM33866.1]; BRN52_20295 [AXM33576.1]
GTnc (2): BRN52_20650 [AXM33627.1]; BRN52_04515 [AXM31349.1]
PL1 (1): BRN52_20830 [AXM33656.1]
PL4 (1): BRN52_19275 [AXM33445.1]
PL9 (1): BRN52_12440 (fragment) [AXM32490.1]
CE4 (1): BRN52_02140 (PuuE) [AXM31031.1]
CE4+GH153 (1): BRN52_04290 (PgaB) [AXM31325.1]
CE8 (1): BRN52_10735 [AXM32235.1]
CE9 (1): BRN52_04275 (NagA) [AXM31322.1]
CE11 (1): BRN52_04790 [AXM31396.1]
CE12 (1): BRN52_24070 (fragment) [AXM34106.1]
CE20 (1): BRN52_01825 [AXM30985.1]
CBM48+GH13 (5): BRN52_00550 (TreZ) [AXM30821.1]; BRN52_00570 (GlgX) [AXM30825.1]; BRN52_00955 [AXM30870.1]; BRN52_07120 (GlgX) [AXM31728.1]; BRN52_00545 [AXM30820.1]
CBM50 (2): BRN52_09220 [AXM34348.1]; BRN52_22255 [AXM33871.1]

Together, these records describe Xanthomonas oryzae pv. oryzae PX086.